Protoporphyrin-IX biosynthesis in Sporosarcina pasteurii

Class: Porphyrin-containing compound metabolism. Proteins placed by automatic annotation (unreviewed entries).

Sub-pathway: 5-aminolevulinate from L-glutamyl-tRNA(Glu)
Step 1 of 2: glutamyl-tRNA reductase (EC 1.2.1.70). Genes: hemA (NCTC4822_01853, A0A380BY60)
  (S)-4-amino-5-oxopentanoate + tRNA(Glu) + NADP(+) = L-glutamyl-tRNA(Glu) + NADPH + H(+) [RHEA:12344]
Step 2 of 2: glutamate-1-semialdehyde 2,1-aminomutase (EC 5.4.3.8). Genes: hemL (NCTC4822_01848, A0A380BXQ6), hemL1 (NCTC4822_02735, A0A380CAQ3)
  (S)-4-amino-5-oxopentanoate = 5-aminolevulinate [RHEA:14265]

Sub-pathway: coproporphyrinogen-III from 5-aminolevulinate
Step 1 of 4: porphobilinogen synthase (EC 4.2.1.24). Genes: hemB (NCTC4822_01849, A0A380BVW3)
  2 5-aminolevulinate = porphobilinogen + 2 H2O + H(+) [RHEA:24064]
Step 3 of 4: uroporphyrinogen-III synthase (EC 4.2.1.75). Genes: NCTC4822_01850 (A0A380BVY2)
  hydroxymethylbilane = uroporphyrinogen III + H2O [RHEA:18965]
Step 4 of 4: uroporphyrinogen decarboxylase (EC 4.1.1.37). Genes: hemE (NCTC4822_00754, A0A380BG18)
  uroporphyrinogen III + 4 H(+) = coproporphyrinogen III + 4 CO2 [RHEA:19865]
